One subsystem of Gut microbiome atlas model msp_0770, a genome-scale metabolic model of unclassified Lachnoclostridium (metagenomic species pangenome msp_0770): 5 reactions.
The model file names no subsystems; reactions are grouped by the subsystem or pathway that their identifiers have in BiGG, VMH, KEGG or MetaCyc, so a group may be only a fragment of its pathway.

- H2O + Chloroacetic acid <-> H+ + Cl- + Glycolate in the cytosol. Chloroacetic acid halidohydrolase (EC 3.8.1.2, 3.8.1.3), no gene assigned.
- H2O + 1,3,4,6-Tetrachloro-1,4-cyclohexadiene <-> H+ + Cl- + 2,4,5-Trichloro-2,5-cyclohexadiene-1-ol in the cytosol. 1,3,4,6-Tetrachloro-1,4-cyclohexadiene chlorohydrolase (EC 3.8.1.5), no gene assigned.
- H2O + 2,4,5-Trichloro-2,5-cyclohexadiene-1-ol <-> H+ + Cl- + 2,5-Dichloro-2,5-cyclohexadiene-1,4-diol in the cytosol. rxn03671 (EC 3.8.1.5), no gene assigned.
- H2O + beta-BHC <-> H+ + Cl- + beta-2,3,4,5,6-Pentachlorocyclohexanol in the cytosol. beta-hexachlorocyclohexane halidohydrolase (EC 3.8.1.5), no gene assigned.
- H2O + beta-2,3,4,5,6-Pentachlorocyclohexanol <-> H+ + Cl- + beta-2,3,5,6-Tetrachloro-1,4-cyclohexanediol in the cytosol. beta-2,3,4,5,6-Pentachlorocyclohexanol halidohydrolase (EC 3.8.1.5), no gene assigned.

Subsystem: Chlorocyclohexane and chlorobenzene degradation